L-threonine degradation via oxydo-reductase pathway in Klebsiella pneumoniae subsp. pneumoniae MGH 78578

Class: Amino-acid degradation. Proteins placed by automatic annotation (unreviewed entries).

Sub-pathway: glycine from L-threonine
Step 2 of 2: glycine C-acetyltransferase (EC 2.3.1.29). Genes: kbl (KPN_03962, A6TFL3)
  glycine + acetyl-CoA = (2S)-2-amino-3-oxobutanoate + CoA [RHEA:20736]
